Pathway: Pantothenate and CoA biosynthesis - Boseongicola sp. MH-Pat-all_autometa_1-3
KEGG pathway bosg00770
Organism: Boseongicola sp. MH-Pat-all_autometa_1-3 (Prokaryotes > Bacteria > Alphaproteobacteria > Boseongicola)
Genes are placed on KEGG's reference pathway by orthology. The organism may not use every step.
Only part of this genome's gene assignments is listed here.
Class: Metabolism > Metabolism of cofactors and vitamins

## Coenzyme A biosynthesis, pantothenate => CoA (module M00120, complete in this genome)
(1) Pantothenate => D-4'-Phosphopantothenate. Reaction R03018.
(2) D-4'-Phosphopantothenate => (R)-4'-Phosphopantothenoyl-L-cysteine. CTP + D-4'-Phosphopantothenate + L-Cysteine <=> CMP + Diphosphate + (R)-4'-Phosphopantothenoyl-L-cysteine (R04231, EC 6.3.2.5). Catalysed by phosphopantothenoylcysteine decarboxylase / phosphopantothenate---cysteine ligase: coaBC (GKR98_07285).
(3) (R)-4'-Phosphopantothenoyl-L-cysteine => Pantetheine 4'-phosphate. (R)-4'-Phosphopantothenoyl-L-cysteine <=> Pantetheine 4'-phosphate + CO2 (R03269, EC 4.1.1.36). Catalysed by phosphopantothenoylcysteine decarboxylase / phosphopantothenate---cysteine ligase: coaBC.
(4) Pantetheine 4'-phosphate <=> Dephospho-CoA. ATP + Pantetheine 4'-phosphate <=> Diphosphate + Dephospho-CoA (R03035, EC 2.7.7.3). Catalysed by pantetheine-phosphate adenylyltransferase: coaD (GKR98_05745).
(5) Dephospho-CoA => CoA. ATP + Dephospho-CoA <=> ADP + CoA (R00130, EC 2.7.1.24). Catalysed by dephospho-CoA kinase: coaE (GKR98_14715).

## Further reactions
- L-Valine <=> 3-Methyl-2-oxobutanoic acid. L-Valine + 2-Oxoglutarate <=> 3-Methyl-2-oxobutanoic acid + L-Glutamate (R01214, EC 2.6.1.42). Catalysed by branched-chain amino acid aminotransferase: GKR98_11605.
- Pantetheine 4'-phosphate <=> Dephospho-CoA. Dephospho-CoA + H2O <=> Pantetheine 4'-phosphate + AMP (R03036, EC 3.6.1.9). Catalysed by nucleoside triphosphate diphosphatase: mazG (GKR98_17265).
- Pyruvate => (S)-2-Acetolactate. (S)-2-Acetolactate + CO2 <=> 2 Pyruvate (R00226, EC 2.2.1.6). Catalysed by acetolactate synthase I/III small subunit: ilvN (GKR98_03625).
- (S)-2-Acetolactate => (R)-2,3-Dihydroxy-3-methylbutanoate. (R)-2,3-Dihydroxy-3-methylbutanoate + NADP+ <=> (S)-2-Acetolactate + NADPH + H+ (R04439, EC 1.1.1.86). Catalysed by ketol-acid reductoisomerase: ilvC (GKR98_16905).
- (R)-2,3-Dihydroxy-3-methylbutanoate => 3-Methyl-2-oxobutanoic acid. (R)-2,3-Dihydroxy-3-methylbutanoate <=> 3-Methyl-2-oxobutanoic acid + H2O (R04441, EC 4.2.1.9). Catalysed by dihydroxy-acid dehydratase: ilvD (GKR98_02755).
- 5,6-Dihydrouracil <=> Uracil. 5,6-Dihydrouracil + NAD+ <=> Uracil + NADH + H+ (R00977, EC 1.3.1.1). Catalysed by dihydropyrimidine dehydrogenase (NAD+) subunit PreA: preA (GKR98_08100).
- 5,6-Dihydrouracil => 3-Ureidopropionate. 5,6-Dihydrouracil + H2O <=> 3-Ureidopropionate (R02269, EC 3.5.2.2). Catalysed by dihydropyrimidinase: hydA (GKR98_00850), hydA (GKR98_08075).

## Modules complete in this genome
- Valine/isoleucine biosynthesis, pyruvate => valine / 2-oxobutanoate => isoleucine (M00019)
- Pyrimidine degradation, uracil => beta-alanine, thymine => 3-aminoisobutanoate (M00046)
- Coenzyme A biosynthesis, pantothenate => CoA (M00120)
